Tricarboxylic acid cycle in Thauera aromatica K172

Class: Carbohydrate metabolism. Proteins placed by automatic annotation (unreviewed entries).

Sub-pathway: isocitrate from oxaloacetate
Step 1 of 2: citrate synthase (unknown stereospecificity) (EC 2.3.3.16); citrate (Si)-synthase (EC 2.3.3.1). Genes: Tharo_1484 (A0A2R4BM56)
  oxaloacetate + acetyl-CoA + H2O = citrate + CoA + H(+) [RHEA:16845]
Step 2 of 2: aconitate hydratase (EC 4.2.1.3). Genes: Tharo_1471 (A0A2R4BM44)
  citrate = D-threo-isocitrate [RHEA:10336]
Step 2 of 2: aconitate hydratase (EC 4.2.1.3); 2-methylisocitrate dehydratase (EC 4.2.1.99). Genes: Tharo_1472 (A0A2R4BM40)
  citrate = D-threo-isocitrate [RHEA:10336]
  (2S,3R)-3-hydroxybutane-1,2,3-tricarboxylate = 2-methyl-cis-aconitate + H2O [RHEA:17941]

Sub-pathway: succinate from succinyl-CoA (ligase route)
Step 1 of 1: succinate--CoA ligase (ADP-forming) (EC 6.2.1.5); succinate--CoA ligase (GDP-forming) (EC 6.2.1.4). Genes: sucC (Tharo_0651, A0A2R4BK47), sucD (Tharo_0652, A0A2R4BK64)
  succinate + ATP + CoA = succinyl-CoA + ADP + phosphate [RHEA:17661]
  GTP + succinate + CoA = succinyl-CoA + GDP + phosphate [RHEA:22120]

Sub-pathway: fumarate from succinate (eukaryal route)
Step 1 of 1: succinate dehydrogenase (EC 1.3.5.1). Genes: Tharo_1481 (A0A2R4BM53)
  a quinone + succinate = fumarate + a quinol [RHEA:40523]

Sub-pathway: (S)-malate from fumarate
Step 1 of 1: fumarate hydratase (EC 4.2.1.2). Genes: fumC (Tharo_0034, A0A2R4BI39)
  (S)-malate = fumarate + H2O [RHEA:12460]

Not placed at a step:
Other members. Genes: Tharo_1480 (A0A2R4BMH8)
